A KEGG organism pathway
Organism: Mycolicibacterium rhodesiae (Prokaryotes > Bacteria > Actinomycetota > Mycolicibacterium)
Derived from the reference map by orthology, which does not show that the pathway is active here.

[Reactions]
  Obtusifoliol => 4alpha-Methyl-5alpha-ergosta-8,14,24(28)-trien-3beta-ol. Obtusifoliol + 3 [Reduced NADPH---hemoprotein reductase] + 3 Oxygen <=> 4alpha-Methyl-5alpha-ergosta-8,14,24(28)-trien-3beta-ol + Formate + 3 [Oxidized NADPH---hemoprotein reductase] + 4 H2O (R05731, EC 1.14.14.154). Catalysed by sterol 14alpha-demethylase: MycrhN_2410.
  Lanosterol => 4,4-Dimethyl-5alpha-cholesta-8,14,24-trien-3beta-ol. Lanosterol + 3 [Reduced NADPH---hemoprotein reductase] + 3 Oxygen <=> 4,4-Dimethyl-5alpha-cholesta-8,14,24-trien-3beta-ol + Formate + 3 [Oxidized NADPH---hemoprotein reductase] + 4 H2O (R05640, EC 1.14.14.154). Catalysed by sterol 14alpha-demethylase: MycrhN_2410.
  Lanosterol => 4,4-Dimethyl-5alpha-cholesta-8,14,24-trien-3beta-ol. Lanosterol + 6 Reduced ferredoxin + 6 H+ + 3 Oxygen <=> 4,4-Dimethyl-5alpha-cholesta-8,14,24-trien-3beta-ol + Formate + 6 Oxidized ferredoxin + 4 H2O (R12323, EC 1.14.15.36). Catalysed by sterol 14alpha-demethylase: MycrhN_2410.

Name of this pathway: Steroid biosynthesis - Mycolicibacterium rhodesiae
KEGG pathway mrh00100
Class: Metabolism > Lipid metabolism
